Pathway: Propanoate metabolism - Nicrophorus vespilloides (burying beetle)
KEGG pathway nvl00640
Organism: Nicrophorus vespilloides (burying beetle) (Eukaryotes > Animals > Insects > Coleoptera)
Genes are placed on KEGG's reference pathway by orthology. The organism may not use every step.
Class: Metabolism > Carbohydrate metabolism

## Malonate semialdehyde pathway, propanoyl-CoA => acetyl-CoA (module M00013, complete in this genome)
Step 1: Propanoyl-CoA <=> Propenoyl-CoA. Electron-transferring flavoprotein + Propanoyl-CoA <=> Reduced electron-transferring flavoprotein + Propenoyl-CoA (R04432, EC 1.3.8.1). Catalysed by butyryl-CoA dehydrogenase: Arc42 (108564815).
Step 2: Propenoyl-CoA <=> 3-Hydroxypropionyl-CoA. 3-Hydroxypropionyl-CoA <=> Propenoyl-CoA + H2O (R03045, EC 4.2.1.17). Catalysed by enoyl-CoA hydratase: Echs1 (108560585); enoyl-CoA hydratase / long-chain 3-hydroxyacyl-CoA dehydrogenase: Mtpalpha (108558831).
Step 3: 3-Hydroxypropionyl-CoA => 3-Hydroxypropanoate. 3-Hydroxypropanoate + CoA <=> 3-Hydroxypropionyl-CoA + H2O (R03158, EC 3.1.2.4). Catalysed by 3-hydroxyisobutyryl-CoA hydrolase: 108561023.
Step 4: 3-Hydroxypropanoate <=> 3-Oxopropanoate. 3-Hydroxypropanoate + NAD+ <=> 3-Oxopropanoate + NADH + H+ (R01608, EC 1.1.1.59). Catalysed by 3-hydroxyisobutyrate/3-hydroxypropionate dehydrogenase: 108562456.
Step 5: 3-Oxopropanoate => Acetyl-CoA. 3-Oxopropanoate + CoA + NAD+ <=> Acetyl-CoA + CO2 + NADH + H+ (R00705, EC 1.2.1.18, 1.2.1.27). Catalysed by malonate-semialdehyde dehydrogenase (acetylating) / methylmalonate-semialdehyde dehydrogenase: 108567171. Alternatively: 3-Oxopropanoate + CoA + NADP+ <=> Acetyl-CoA + CO2 + NADPH + H+ (R00706, EC 1.2.1.18). Catalysed by malonate-semialdehyde dehydrogenase (acetylating) / methylmalonate-semialdehyde dehydrogenase: 108567171.

## Further reactions
* Propanoyl-CoA => (S)-Methylmalonyl-CoA. ATP + Propanoyl-CoA + HCO3- <=> ADP + Orthophosphate + (S)-Methylmalonyl-CoA (R01859, EC 6.4.1.3). Catalysed by propionyl-CoA carboxylase alpha subunit: 108561593; propionyl-CoA carboxylase beta subunit: 108568613.
* Propanoyl-CoA <=> Propionyladenylate. Propionyladenylate + CoA <=> AMP + Propanoyl-CoA (R00926, EC 6.2.1.1, 6.2.1.17). Catalysed by acetyl-CoA synthetase: AcCoAS (108556600), 108569981; propionyl-CoA synthetase: 108566361.
* Propionyladenylate <=> Propanoate. ATP + Propanoate <=> Diphosphate + Propionyladenylate (R01354, EC 6.2.1.1, 6.2.1.17). Catalysed by acetyl-CoA synthetase: AcCoAS, 108569981; propionyl-CoA synthetase: 108566361.
* Thiamin diphosphate + 2-Oxobutanoate => 2-(alpha-Hydroxypropyl)thiamine diphosphate. 2-Oxobutanoate + Thiamin diphosphate <=> 2-(alpha-Hydroxypropyl)thiamine diphosphate + CO2 (R10996, EC 1.2.4.4). Catalysed by 2-oxoisovalerate dehydrogenase E1 component subunit alpha: BckdhA (108563261); 2-oxoisovalerate dehydrogenase E1 component subunit beta: BckdhB (108557424).
* 2-(alpha-Hydroxypropyl)thiamine diphosphate + Enzyme N6-(lipoyl)lysine <=> Enzyme N6-(S-propyldihydrolipoyl)lysine + Thiamin diphosphate (R10997, EC 1.2.4.4). Catalysed by 2-oxoisovalerate dehydrogenase E1 component subunit alpha: BckdhA; 2-oxoisovalerate dehydrogenase E1 component subunit beta: BckdhB.
* Enzyme N6-(S-propyldihydrolipoyl)lysine => Enzyme N6-(dihydrolipoyl)lysine + Propanoyl-CoA. Propanoyl-CoA + Enzyme N6-(dihydrolipoyl)lysine <=> CoA + Enzyme N6-(S-propyldihydrolipoyl)lysine (R10998, EC 2.3.1.168). Catalysed by 2-oxoisovalerate dehydrogenase E2 component (dihydrolipoyl transacylase): Dbct (108562443).
* Enzyme N6-(dihydrolipoyl)lysine => Enzyme N6-(lipoyl)lysine. Enzyme N6-(dihydrolipoyl)lysine + NAD+ <=> Enzyme N6-(lipoyl)lysine + NADH + H+ (R07618, EC 1.8.1.4). Catalysed by dihydrolipoyl dehydrogenase: 108561058.
* beta-Alanine <=> 3-Oxopropanoate. beta-Alanine + 2-Oxoglutarate <=> 3-Oxopropanoate + L-Glutamate (R00908, EC 2.6.1.19). Catalysed by 4-aminobutyrate aminotransferase / (S)-3-amino-2-methylpropionate transaminase: 108563044.
* Acetyl-CoA => Malonyl-CoA. ATP + Acetyl-CoA + HCO3- <=> ADP + Orthophosphate + Malonyl-CoA (R00742, EC 6.4.1.2). Catalysed by acetyl-CoA carboxylase / biotin carboxylase 1: 108565193.
* (S)-Methylmalonyl-CoA => Propanoyl-CoA. (S)-Methylmalonyl-CoA <=> Propanoyl-CoA + CO2 (R00923, EC 4.1.1.-). Catalysed by ethylmalonyl-CoA/methylmalonyl-CoA decarboxylase: 108560577.
* (S)-Methylmalonate semialdehyde => Propanoyl-CoA. (S)-Methylmalonate semialdehyde + CoA + NAD+ <=> Propanoyl-CoA + CO2 + NADH + H+ (R00935, EC 1.2.1.27). Catalysed by malonate-semialdehyde dehydrogenase (acetylating) / methylmalonate-semialdehyde dehydrogenase: 108567171.
* Succinate <=> Succinyl-CoA. GTP + Succinate + CoA <=> GDP + Orthophosphate + Succinyl-CoA (R00432, EC 6.2.1.4). Catalysed by succinyl-CoA synthetase alpha subunit: 108561768, 108562494; succinyl-CoA synthetase beta subunit: ScsbetaG (108557672), ScsbetaA (108569294).
* 2-Hydroxybutanoic acid <=> 2-Oxobutanoate. 2-Hydroxybutanoic acid + NAD+ <=> 2-Oxobutanoate + NADH + H+ (R01000, EC 1.1.1.27). Catalysed by L-lactate dehydrogenase: 108565495, 108565503.

## Other genes on the map
* ACOX1 (108556617): probable peroxisomal acyl-coenzyme
* 108558200: peroxisomal acyl-coenzyme
* 108558578: peroxisomal acyl-coenzyme
* 108558579: peroxisomal acyl-coenzyme
* 108561366: peroxisomal acyl-coenzyme

## Modules complete in this genome
* Malonate semialdehyde pathway, propanoyl-CoA => acetyl-CoA (M00013)
